Organism: Salvia bowleyana
Source: MapMan bin assignment (PLAZA 5.0)

Polypeptide (15):
SalBow6G0519, SalBow2G0627, SalBow1G2579, SalBow6G3514, SalBow6G1965, SalBow6G6427, SalBow2G0144, SalBow7G0681, SalBow3G1841, SalBow5G5405, SalBow3G1625, SalBow2G2996, SalBow2G1140, SalBow3G3420, SalBow7G1139

Receptor (4):
SalBow6G6709, SalBow6G7005, SalBow7G3865, SalBow8G0538

MapMan bin: Phytohormone action > signalling peptides > CRP (cysteine-rich-peptide) category > EPF/EPFL-peptide activity
Identifier: 11.10.2.3
Parent bin: Phytohormone action > signalling peptides > CRP (cysteine-rich-peptide) category
Child terms with annotated genes: Phytohormone action > signalling peptides > CRP (cysteine-rich-peptide) category > EPF/EPFL-peptide activity > EPF/EPFL-precursor polypeptide (15); Phytohormone action > signalling peptides > CRP (cysteine-rich-peptide) category > EPF/EPFL-peptide activity > EPF-peptide receptor (TMM) (4)
